L-tryptophan biosynthesis in Bradyrhizobium hipponense

Class: Amino-acid biosynthesis. Proteins placed by automatic annotation (unreviewed entries).

Sub-pathway: L-tryptophan from chorismate
Step 1 of 5: anthranilate synthase (EC 4.1.3.27). Genes: FXV83_27535 (A0A5S4YSW9)
  chorismate + L-glutamine = anthranilate + pyruvate + L-glutamate + H(+) [RHEA:21732]
Step 2 of 5: anthranilate phosphoribosyltransferase (EC 2.4.2.18). Genes: trpD (FXV83_14910, A0A5S4YWY6)
  N-(5-phospho-beta-D-ribosyl)anthranilate + diphosphate = 5-phospho-alpha-D-ribose 1-diphosphate + anthranilate [RHEA:11768]
Step 3 of 5: phosphoribosylanthranilate isomerase (EC 5.3.1.24). Genes: trpF (FXV83_19380, A0A5S4YLY8)
  N-(5-phospho-beta-D-ribosyl)anthranilate = 1-(2-carboxyphenylamino)-1-deoxy-D-ribulose 5-phosphate [RHEA:21540]
Step 4 of 5: indole-3-glycerol-phosphate synthase (EC 4.1.1.48). Genes: trpC (FXV83_14905, A0A5S4YNJ7)
  1-(2-carboxyphenylamino)-1-deoxy-D-ribulose 5-phosphate + H(+) = (1S,2R)-1-C-(indol-3-yl)glycerol 3-phosphate + CO2 + H2O [RHEA:23476]
Step 5 of 5: tryptophan synthase (EC 4.2.1.20). Genes: trpB (FXV83_19385, A0A5S4YLH0), trpA (FXV83_19390, A0A5S4YMK1)
  (1S,2R)-1-C-(indol-3-yl)glycerol 3-phosphate + L-serine = D-glyceraldehyde 3-phosphate + L-tryptophan + H2O [RHEA:10532]
